Pyrimidine biosynthesis in Paradevosia shaoguanensis J5-3

Genome GCF_016801025.1 (Alphaproteobacteria); 9 of 10 orthologous groups present.

- PyrB, Asparta (COG0540; Hte carbamoyltransferase, catalytic subunit): JNE37_RS17555 (WP_052015460.1, 329 aa)
- AllB, Dihydroorotase (COG0044; EC 3.5.2.3): JNE37_RS03960 (WP_203065386.1, 444 aa), JNE37_RS06340 (WP_203065694.1, 457 aa), JNE37_RS08340 (WP_203065927.1, 484 aa), JNE37_RS17550 (WP_203064022.1, 432 aa)
  (S)-dihydroorotate + H2O = N-carbamoyl-L-aspartate + H(+)
- PyrD, Dihydroorotate dehydrogenase (COG0167; EC 1.3.5.2): JNE37_RS03285 (WP_246513633.1, 344 aa), JNE37_RS05090 (WP_203065530.1, 397 aa), JNE37_RS08285 (WP_203065921.1, 440 aa)
  (S)-dihydroorotate + a quinone = orotate + a quinol
- PyrE, Orotate phosphoribosyltransferase (COG0461; EC 2.4.2.10): JNE37_RS21425 (WP_203064761.1, 194 aa)
  orotidine 5'-phosphate + diphosphate = orotate + 5-phospho-alpha-D-ribose 1-diphosphate
- PyrF, Orotidine-5'-phosphate decarboxylase (COG0284; EC 4.1.1.23): JNE37_RS08580 (WP_203065956.1, 232 aa)
  orotidine 5'-phosphate + H(+) = UMP + CO2
- Adk, Adenylate kinase (COG0563; EC 2.7.4.3): JNE37_RS17255 (WP_035038412.1, 193 aa), JNE37_RS17280 (WP_203063988.1, 178 aa), JNE37_RS17285 (WP_246513342.1, 183 aa)
  AMP + ATP = 2 ADP
- PyrH, Uridylate kinase (COG0528; EC 2.7.4.22): JNE37_RS18815 (WP_035093208.1, 237 aa)
  UMP + ATP = UDP + ADP
- Ndk, Nucleoside diphosphate kinase (COG0105; EC 2.7.4.6): JNE37_RS22040 (WP_035096154.1, 140 aa)
  (1) a ribonucleoside 5'-diphosphate + ATP = a ribonucleoside 5'-triphosphate + ADP. (2) a 2'-deoxyribonucleoside 5'-diphosphate + ATP = a 2'-deoxyribonucleoside 5'-triphosphate + ADP
- PyrG, CTP synthase (UTP-ammonia lyase) (COG0504; EC 6.3.4.2): JNE37_RS18985 (WP_203064319.1, 542 aa)
  UTP + L-glutamine + ATP + H2O = CTP + L-glutamate + ADP + phosphate + 2 H(+)
Not found in this genome: PyrC (COG0418)
